L-glutamate biosynthesis IV

Organism: Sorghum bicolor
Source: SorghumBicolorCyc table of 20230103 (computationally predicted pathway/genome database)

Identifier: GLUGLNSYN-PWY
Synonyms: L-glutamate biosynthesis from L-glutamine
Pathway class: L-glutamate Biosynthesis
Part of: ammonia assimilation cycle I
Linked pathways: L-glutamine -> L-glutamine biosynthesis I
Evidence in the reference record: author statement, computational

Summary (from the reference record of this pathway):
Glutamate synthase (glutamine-oxoglutarate aminotransferase, GOGAT) is an important enzyme involved in ammonia (nitrogen) assimilation. Arabidopsis, like many other plants, has both NADH-dependent and Ferredoxin-dependent GOGAT (Fd-GOGAT). The ferredoxin-dependent GOGAT is the predominant form found in Arabidopsis (glutamate biosynthesis V).

Reaction steps:
1. L-glutamine + 2-oxoglutarate + NADH + H+ => 2 L-glutamate + NAD+ (EC 1.4.1.14; GLUTAMATE-SYNTHASE-NADH-RXN)
   enzyme: glutamate synthase, encoded by Sobic.007G174600, Sobic.004G209300, Sobic.005G150250, Sobic.009G225700, Sobic.K010300, Sobic.003G258800, Sobic.010G060800

Genes (7): Sobic.007G174600, Sobic.004G209300, Sobic.005G150250, Sobic.009G225700, Sobic.K010300, Sobic.003G258800, Sobic.010G060800
